L-histidine degradation into L-glutamate in Orycteropus afer afer

Class: Amino-acid degradation. Proteins placed by automatic annotation (unreviewed entries).

Sub-pathway: N-formimidoyl-L-glutamate from L-histidine
Step 2 of 3: urocanate hydratase (EC 4.2.1.49). Genes: UROC1 (A0A8B7ARE8)
  4-imidazolone-5-propanoate = trans-urocanate + H2O [RHEA:13101]
Step 3 of 3: imidazolonepropionase (EC 3.5.2.7). Genes: AMDHD1 (A0A8B7AIX1)
  4-imidazolone-5-propanoate + H2O = N-formimidoyl-L-glutamate [RHEA:23660]

Not placed at a step:
Other members. Genes: FTCD (A0A8B7AFV2)
